L-arginine biosynthesis in Pseudosporangium ferrugineum

Class: Amino-acid biosynthesis. Proteins placed by automatic annotation (unreviewed entries).

Sub-pathway: N(2)-acetyl-L-ornithine from L-glutamate
Step 1 of 4: amino-acid N-acetyltransferase (EC 2.3.1.1); glutamate N-acetyltransferase (EC 2.3.1.35). Genes: argJ (CLV70_11027, A0A2T0S1Z5)
  L-glutamate + acetyl-CoA = N-acetyl-L-glutamate + CoA + H(+) [RHEA:24292]
  N(2)-acetyl-L-ornithine + L-glutamate = N-acetyl-L-glutamate + L-ornithine [RHEA:15349]
Step 2 of 4: acetylglutamate kinase (EC 2.7.2.8). Genes: argB (CLV70_11026, A0A2T0S1Y8)
  N-acetyl-L-glutamate + ATP = N-acetyl-L-glutamyl 5-phosphate + ADP [RHEA:14629]
Step 3 of 4: N-acetyl-gamma-glutamyl-phosphate reductase (EC 1.2.1.38). Genes: argC (CLV70_118105, A0A2T0RLP3), argC (CLV70_11028, A0A2T0S292)
  N-acetyl-L-glutamate 5-semialdehyde + phosphate + NADP(+) = N-acetyl-L-glutamyl 5-phosphate + NADPH + H(+) [RHEA:21588]
Step 4 of 4: acetylornithine transaminase (EC 2.6.1.11). Genes: argD (CLV70_11025, A0A2T0S208)
  N(2)-acetyl-L-ornithine + 2-oxoglutarate = N-acetyl-L-glutamate 5-semialdehyde + L-glutamate [RHEA:18049]

Sub-pathway: carbamoyl phosphate from bicarbonate
Step 1 of 1: carbamoyl-phosphate synthase (glutamine-hydrolyzing) (EC 6.3.5.5). Genes: carA (CLV70_11078, A0A2T0S254)
  hydrogencarbonate + L-glutamine + 2 ATP + H2O = carbamoyl phosphate + L-glutamate + 2 ADP + phosphate + 2 H(+) [RHEA:18633]
  L-glutamine + H2O = L-glutamate + NH4(+) [RHEA:15889]
Step 1 of 1: carbamoyl-phosphate synthase (glutamine-hydrolyzing) (EC 6.3.5.5); carbamoyl-phosphate synthase (ammonia) (EC 6.3.4.16). Genes: carB (CLV70_11077, A0A2T0S248)
  hydrogencarbonate + L-glutamine + 2 ATP + H2O = carbamoyl phosphate + L-glutamate + 2 ADP + phosphate + 2 H(+) [RHEA:18633]
  hydrogencarbonate + NH4(+) + 2 ATP = carbamoyl phosphate + 2 ADP + phosphate + 2 H(+) [RHEA:18029]

Sub-pathway: L-arginine from L-ornithine and carbamoyl phosphate
Step 3 of 3: argininosuccinate lyase (EC 4.3.2.1). Genes: argH (CLV70_11019, A0A2T0S1Y6)
  2-(N(omega)-L-arginino)succinate = fumarate + L-arginine [RHEA:24020]

Not placed at a step:
Other members. Genes: CLV70_11893 (A0A2T0RLI5), CLV70_11021 (A0A2T0S1Y9), argR (CLV70_11023, A0A2T0S204)
